A KEGG organism pathway
Organism: Shinella zoogloeoides (Prokaryotes > Bacteria > Alphaproteobacteria > Shinella)
The steps and any description are KEGG's general ones. This genome's genes are matched to them by orthology.

Reactions:
  L-Tyrosine => L-Tyrosyl-tRNA(Tyr). ATP + L-Tyrosine + tRNA(Tyr) <=> AMP + Diphosphate + L-Tyrosyl-tRNA(Tyr) (R02918, EC 6.1.1.1). Catalysed by tyrosyl-tRNA synthetase: tyrS (K8M09_08715).
  L-Alanine => L-Alanyl-tRNA. ATP + L-Alanine + tRNA(Ala) <=> AMP + Diphosphate + L-Alanyl-tRNA (R03038, EC 6.1.1.7). Catalysed by alanyl-tRNA synthetase: alaS (K8M09_08960).
  L-Arginine => L-Arginyl-tRNA(Arg). ATP + L-Arginine + tRNA(Arg) <=> AMP + Diphosphate + L-Arginyl-tRNA(Arg) (R03646, EC 6.1.1.19). Catalysed by arginyl-tRNA synthetase: argS (K8M09_07090).
  L-Asparaginyl-tRNA(Asn) => L-Aspartyl-tRNA(Asn). L-Asparaginyl-tRNA(Asn) + L-Glutamate + Orthophosphate + ADP <=> L-Aspartyl-tRNA(Asn) + L-Glutamine + ATP + H2O (R04212, EC 6.3.5.6). Catalysed by aspartyl-tRNA(Asn)/glutamyl-tRNA(Gln) amidotransferase subunit A: gatA (K8M09_06470), K8M09_14910; aspartyl-tRNA(Asn)/glutamyl-tRNA(Gln) amidotransferase subunit B: gatB (K8M09_06500); aspartyl-tRNA(Asn)/glutamyl-tRNA(Gln) amidotransferase subunit C: gatC (K8M09_06460).
  L-Cysteine => L-Cysteinyl-tRNA(Cys). ATP + L-Cysteine + tRNA(Cys) <=> AMP + Diphosphate + L-Cysteinyl-tRNA(Cys) (R03650, EC 6.1.1.16). Catalysed by cysteinyl-tRNA synthetase: cysS (K8M09_05145).
  Glutaminyl-tRNA => L-Glutamyl-tRNA(Gln). Glutaminyl-tRNA + L-Glutamate + Orthophosphate + ADP <=> L-Glutamyl-tRNA(Gln) + L-Glutamine + ATP + H2O (R03905, EC 6.3.5.7). Catalysed by aspartyl-tRNA(Asn)/glutamyl-tRNA(Gln) amidotransferase subunit A: gatA, K8M09_14910; aspartyl-tRNA(Asn)/glutamyl-tRNA(Gln) amidotransferase subunit B: gatB; aspartyl-tRNA(Asn)/glutamyl-tRNA(Gln) amidotransferase subunit C: gatC.
  Glycine => Glycyl-tRNA(Gly). ATP + Glycine + tRNA(Gly) <=> AMP + Diphosphate + Glycyl-tRNA(Gly) (R03654, EC 6.1.1.14). Catalysed by glycyl-tRNA synthetase alpha chain: K8M09_03525; glycyl-tRNA synthetase beta chain: glyS (K8M09_14260); glycyl-tRNA synthetase: K8M09_19265.
  L-Histidine => L-Histidyl-tRNA(His). ATP + L-Histidine + tRNA(His) <=> AMP + Diphosphate + L-Histidyl-tRNA(His) (R03655, EC 6.1.1.21). Catalysed by histidyl-tRNA synthetase: hisS (K8M09_03225).
  L-Isoleucine => L-Isoleucyl-tRNA(Ile). ATP + L-Isoleucine + tRNA(Ile) <=> AMP + Diphosphate + L-Isoleucyl-tRNA(Ile) (R03656, EC 6.1.1.5). Catalysed by isoleucyl-tRNA synthetase: ileS (K8M09_03275).
  L-Leucine => L-Leucyl-tRNA. ATP + L-Leucine + tRNA(Leu) <=> AMP + Diphosphate + L-Leucyl-tRNA (R03657, EC 6.1.1.4). Catalysed by leucyl-tRNA synthetase: leuS (K8M09_17245).
  L-Lysine => L-Lysyl-tRNA. ATP + L-Lysine + tRNA(Lys) <=> AMP + Diphosphate + L-Lysyl-tRNA (R03658, EC 6.1.1.6). Catalysed by lysyl-tRNA synthetase, class II: lysS (K8M09_14185).
  L-Methionine => L-Methionyl-tRNA. ATP + L-Methionine + tRNA(Met) <=> AMP + Diphosphate + L-Methionyl-tRNA (R03659, EC 6.1.1.10). Catalysed by methionyl-tRNA synthetase: metG (K8M09_08170).
  L-Methionyl-tRNA + 10-Formyltetrahydrofolate <=> Tetrahydrofolate + N-Formylmethionyl-tRNA (R03940, EC 2.1.2.9). Catalysed by methionyl-tRNA formyltransferase: fmt (K8M09_00260).
  L-Phenylalanine => L-Phenylalanyl-tRNA(Phe). ATP + L-Phenylalanine + tRNA(Phe) <=> AMP + Diphosphate + L-Phenylalanyl-tRNA(Phe) (R03660, EC 6.1.1.20). Catalysed by phenylalanyl-tRNA synthetase alpha chain: pheS (K8M09_18560); phenylalanyl-tRNA synthetase beta chain: pheT (K8M09_18555).
  L-Proline => L-Prolyl-tRNA(Pro). ATP + L-Proline + tRNA(Pro) <=> AMP + Diphosphate + L-Prolyl-tRNA(Pro) (R03661, EC 6.1.1.15). Catalysed by prolyl-tRNA synthetase: K8M09_06310.
  L-Serine => L-Seryl-tRNA(Ser). ATP + L-Serine + tRNA(Ser) <=> AMP + Diphosphate + L-Seryl-tRNA(Ser) (R03662, EC 6.1.1.11). Catalysed by seryl-tRNA synthetase: serS (K8M09_07135).
  L-Threonine => L-Threonyl-tRNA(Thr). ATP + L-Threonine + tRNA(Thr) <=> AMP + Diphosphate + L-Threonyl-tRNA(Thr) (R03663, EC 6.1.1.3). Catalysed by threonyl-tRNA synthetase: thrS (K8M09_08445).
  L-Tryptophan => L-Tryptophanyl-tRNA(Trp). ATP + L-Tryptophan + tRNA(Trp) <=> AMP + Diphosphate + L-Tryptophanyl-tRNA(Trp) (R03664, EC 6.1.1.2). Catalysed by tryptophanyl-tRNA synthetase: trpS (K8M09_00145).
  L-Valine => L-Valyl-tRNA(Val). ATP + L-Valine + tRNA(Val) <=> AMP + Diphosphate + L-Valyl-tRNA(Val) (R03665, EC 6.1.1.9). Catalysed by valyl-tRNA synthetase: K8M09_07060.
  L-Aspartate => L-Aspartyl-tRNA(Asp). tRNA(Asp) + L-Aspartate + ATP <=> L-Aspartyl-tRNA(Asp) + Diphosphate + AMP (R05577, EC 6.1.1.12). Catalysed by aspartyl-tRNA synthetase: aspS (K8M09_05510).
  L-Glutamate => L-Glutamyl-tRNA(Glu). tRNA(Glu) + L-Glutamate + ATP <=> L-Glutamyl-tRNA(Glu) + Diphosphate + AMP (R05578, EC 6.1.1.17). Catalysed by glutamyl-tRNA synthetase: gltX (K8M09_14180).
  L-Serine => L-Seryl-tRNA(Sec). ATP + L-Serine + tRNA(Sec) <=> AMP + Diphosphate + L-Seryl-tRNA(Sec) (R08218, EC 6.1.1.11). Catalysed by seryl-tRNA synthetase: serS.

Other genes on the map:
  K8M09_01725: tRNA-Ala [K14218]
  K8M09_02340: tRNA-Ala [K14218]
  K8M09_15045: tRNA-Ala [K14218]
  K8M09_17650: tRNA-Ala [K14218]
  K8M09_00350: tRNA-Arg [K14219]
  K8M09_01350: tRNA-Arg [K14219]
  K8M09_07535: tRNA-Arg [K14219]
  K8M09_12115: tRNA-Arg [K14219]
  K8M09_15245: tRNA-Arg [K14219]
  K8M09_07005: tRNA-Asn [K14220]
  K8M09_06205: tRNA-Asp [K14221]
  K8M09_06210: tRNA-Asp [K14221]
  K8M09_07035: tRNA-Cys [K14222]
  K8M09_03075: tRNA-Gln [K14223]
  K8M09_15675: tRNA-Gln [K14223]
  K8M09_07490: tRNA-Glu [K14224]
  K8M09_07495: tRNA-Glu [K14224]
  K8M09_07500: tRNA-Glu [K14224]
  K8M09_00990: tRNA-Gly [K14225]
  K8M09_06620: tRNA-Gly [K14225]
  K8M09_16370: tRNA-Gly [K14225]
  K8M09_02230: tRNA-His [K14226]
  K8M09_02335: tRNA-Ile [K14227]
  K8M09_15050: tRNA-Ile [K14227]
  K8M09_17645: tRNA-Ile [K14227]
  K8M09_06910: tRNA-Leu [K14228]
  K8M09_07215: tRNA-Leu [K14228]
  K8M09_08565: tRNA-Leu [K14228]
  K8M09_15520: tRNA-Leu [K14228]
  K8M09_18710: tRNA-Leu [K14228]
  K8M09_07825: tRNA-Lys [K14229]
  K8M09_10005: tRNA-Lys [K14229]
  K8M09_02355: tRNA-Met [K14230]
  K8M09_11210: tRNA-Ile [K14230]
  K8M09_13300: tRNA-Met [K14230]
  K8M09_15030: tRNA-Met [K14230]
  K8M09_17665: tRNA-Met [K14230]
  K8M09_01375: tRNA-Phe [K14231]
  K8M09_03980: tRNA-Pro [K14232]
  K8M09_05940: tRNA-Pro [K14232]
  K8M09_07610: tRNA-Pro [K14232]
  K8M09_04900: tRNA-Ser [K14233]
  K8M09_08200: tRNA-Ser [K14233]
  K8M09_17040: tRNA-Ser [K14233]
  K8M09_18920: tRNA-Ser [K14233]
  K8M09_00765: tRNA-Thr [K14234]
  K8M09_01425: tRNA-Thr [K14234]
  K8M09_06595: tRNA-Thr [K14234]
  K8M09_06635: tRNA-Trp [K14235]
  K8M09_06615: tRNA-Tyr [K14236]
  K8M09_06200: tRNA-Val [K14237]
  K8M09_13815: tRNA-Val [K14237]

This pathway is Aminoacyl-tRNA biosynthesis - Shinella zoogloeoides.
KEGG pathway szo00970
Class: Genetic Information Processing > Translation
